MapMan bin: Chromatin organisation > histone chaperone activities
Species: Arabidopsis thaliana
Database: MapMan bin assignment (PLAZA 5.0)
Identifier: 12.2
Parent bin: Chromatin organisation
Child terms with annotated genes: Chromatin organisation > histone chaperone activities > CAF1 histone chaperone complex (7); Chromatin organisation > histone chaperone activities > FACT histone chaperone complex (3); Chromatin organisation > histone chaperone activities > HIRA histone chaperone complex (4); Chromatin organisation > histone chaperone activities > histone chaperone (ASF1) (2); Chromatin organisation > histone chaperone activities > histone chaperone (NASP) (1); Chromatin organisation > histone chaperone activities > histone chaperone (NAP) (4); Chromatin organisation > histone chaperone activities > histone chaperone (NRP) (2)

Chromatin organisation > histone chaperone activities > CAF1 histone chaperone complex (7):
FAS1 FAS2 FVE MSI1 MSI2 MSI3 NFC5

Chromatin organisation > histone chaperone activities > FACT histone chaperone complex (3):
SPT16, GTC2, HMG

Chromatin organisation > histone chaperone activities > HIRA histone chaperone complex (4):
- AT1G77310 (wound-responsive family protein)
- HIRA (histone chaperone HIRA-like protein)
- AT4G32820 (Tetratricopeptide repeat (TPR)-like superfamily protein)
- AT1G21610 (wound-responsive family protein)

Chromatin organisation > histone chaperone activities > histone chaperone (ASF1) (2):
ASF1B, SGA2

Chromatin organisation > histone chaperone activities > histone chaperone (NASP) (1):
AT4G37210

Chromatin organisation > histone chaperone activities > histone chaperone (NAP) (4):
- NAP1;1 (nucleosome assembly protein1;1)
- NAP1;2 (nucleosome assembly protein 1;2)
- NAP1;3 (nucleosome assembly protein 1;3)
- NAP1;4 (nucleosome assembly protein1;4)

Chromatin organisation > histone chaperone activities > histone chaperone (NRP) (2):
- NRP1
- NRP2 (NAP1-related protein 2)
